Glycerophospholipid metabolism in Acinetobacter baumannii LAC 4 (part 2 of 2)
Subsystem of AGORA2 Acinetobacter baumannii LAC 4, a genome-scale metabolic model of Acinetobacter baumannii LAC 4, version 2.01. It holds 181 reactions and 24 genes.

reaction | equation | compartment | EC | gene rule | PMID
ACOAAGPATI14: isotetradecanoyl-1-acylglycerol-3-phosphate O-acyltransferase | 1-isotetradecanoyl-sn-glycerol 3-phosphate (12-methyl-tridecanoyl, iso-C14) + fa1coa,Iso-C14:0 CoA Isotetradecanoyl-CoA -> CoA + H+ + 1,2-diisotetradecanoyl-sn-glycerol 3-phosphate (12-methyl-tridecanoyl, iso-C14) | cytosol | 2.3.1.51 | RR41_RS02615 or RR41_RS03750 | -
DASYNI14: isotetradecanoyl-phosphatidate cytidylyltransferase | CTP + H+ + 1,2-diisotetradecanoyl-sn-glycerol 3-phosphate (12-methyl-tridecanoyl, iso-C14) -> CDP-1,2-diisotetradecanoylglycerol (12-methyl-tridecanoyl, iso-C14) + Diphosphate | cytosol | 2.7.7.41 | RR41_RS08060 | -
PGSAI14: isotetradecanoyl-CDPdiacylglycerolsn-glycerol-3-phosphate 3-phosphatidyltransferase | CDP-1,2-diisotetradecanoylglycerol (12-methyl-tridecanoyl, iso-C14) + Glycerol 3-phosphate -> CMP + H+ + Phosphatidylglycerophosphate (12-methyltridecanoyl, iso-C14) | cytosol | 2.7.8.5 | RR41_RS17425 | -
PGPPI14: isotetradecanoyl-Phosphatidylglycerophosphate phosphohydrolase | H2O + Phosphatidylglycerophosphate (12-methyltridecanoyl, iso-C14) -> Phosphatidylglycerol (12-methyltridecanoyl, iso-C14) + phosphate | cytosol | 3.1.3.27 | RR41_RS00430 | -
PSSAI14: isotetradecanoyl-CDPdiacylglycerol-serine O-phosphatidyltransferase | CDP-1,2-diisotetradecanoylglycerol (12-methyl-tridecanoyl, iso-C14) + L-serine -> CMP + H+ + Phosphatidylserine (12-methyl-tridecanoyl, iso-C14) | cytosol | 2.7.8.8 | RR41_RS02495 | -
PSDI14: isotetradecanoyl-phosphatidylserine decarboxylase | H+ + Phosphatidylserine (12-methyl-tridecanoyl, iso-C14) -> CO2 + Phosphatidylethanolamine (12-methyl-tridecanoyl, iso-C14) | cytosol | 4.1.1.65 | RR41_RS00490 | -
G3PATI15: isopentadecanoyl-glycerol-3-phosphate O-acyltransferase | Glycerol 3-phosphate + H+ + fa3coa,Iso-C15:0 CoA Isopentadecanoyl-CoA -> 1-isopentadecanoyl-sn-glycerol 3-phosphate (13-methyl-tetradecanoyl, iso-C15) + CoA | cytosol | 2.3.1.15 | RR41_RS02105 | -
ACOAAGPATI15: isopentadecanoyl-1-acylglycerol-3-phosphate O-acyltransferase | 1-isopentadecanoyl-sn-glycerol 3-phosphate (13-methyl-tetradecanoyl, iso-C15) + fa3coa,Iso-C15:0 CoA Isopentadecanoyl-CoA -> CoA + H+ + 1,2-diisopentadecanoyl-sn-glycerol 3-phosphate (13-methyl-tetradecanoyl, iso-C15) | cytosol | 2.3.1.51 | RR41_RS02615 or RR41_RS03750 | -
DASYNI15: isopentadecanoyl-phosphatidate cytidylyltransferase | CTP + H+ + 1,2-diisopentadecanoyl-sn-glycerol 3-phosphate (13-methyl-tetradecanoyl, iso-C15) -> CDP-1,2-diisopentadecanoylglycerol (13-methyl-tetradecanoyl, iso-C15) + Diphosphate | cytosol | 2.7.7.41 | RR41_RS08060 | -
PGSAI15: isopentadecanoyl-CDPdiacylglycerolsn-glycerol-3-phosphate 3-phosphatidyltransferase | CDP-1,2-diisopentadecanoylglycerol (13-methyl-tetradecanoyl, iso-C15) + Glycerol 3-phosphate -> CMP + H+ + Phosphatidylglycerophosphate (13-methyltetradecanoyl, iso-C15) | cytosol | 2.7.8.5 | RR41_RS17425 | -
PGPPI15: isopentadecanoyl-Phosphatidylglycerophosphate phosphohydrolase | H2O + Phosphatidylglycerophosphate (13-methyltetradecanoyl, iso-C15) -> Phosphatidylglycerol (13-methyltetradecanoyl, iso-C15) + phosphate | cytosol | 3.1.3.27 | RR41_RS00430 | -
PSSAI15: isopentadecanoyl-CDPdiacylglycerol-serine O-phosphatidyltransferase | CDP-1,2-diisopentadecanoylglycerol (13-methyl-tetradecanoyl, iso-C15) + L-serine -> CMP + H+ + Phosphatidylserine (13-methyl-tetradecanoyl, iso-C15) | cytosol | 2.7.8.8 | RR41_RS02495 | -
PSDI15: isopentadecanoyl-phosphatidylserine decarboxylase | H+ + Phosphatidylserine (13-methyl-tetradecanoyl, iso-C15) -> CO2 + Phosphatidylethanolamine (13-methyl-tetradecanoyl, iso-C15) | cytosol | 4.1.1.65 | RR41_RS00490 | -
G3PATI16: isohexadecanoyl-glycerol-3-phosphate O-acyltransferase | Glycerol 3-phosphate + H+ + fa6coa,Iso-C16:0 CoA Isohexadecanoyl-CoA -> 1-isohexadecanoyl-sn-glycerol 3-phosphate (14-methyl-pentadecanoyl, iso-C16) + CoA | cytosol | 2.3.1.15 | RR41_RS02105 | -
ACOAAGPATI16: isohexadecanoyl-1-acylglycerol-3-phosphate O-acyltransferase | 1-isohexadecanoyl-sn-glycerol 3-phosphate (14-methyl-pentadecanoyl, iso-C16) + fa6coa,Iso-C16:0 CoA Isohexadecanoyl-CoA -> CoA + H+ + 1,2-diisohexadecanoyl-sn-glycerol 3-phosphate (14-methyl-pentadecanoyl, iso-C16) | cytosol | 2.3.1.51 | RR41_RS02615 or RR41_RS03750 | -
DASYNI16: isohexadecanoyl-phosphatidate cytidylyltransferase | CTP + H+ + 1,2-diisohexadecanoyl-sn-glycerol 3-phosphate (14-methyl-pentadecanoyl, iso-C16) -> CDP-1,2-diisohexadecanoylglycerol (14-methyl-pentadecanoyl, iso-C16) + Diphosphate | cytosol | 2.7.7.41 | RR41_RS08060 | -
PGSAI16: isohexadecanoyl-CDPdiacylglycerolsn-glycerol-3-phosphate 3-phosphatidyltransferase | CDP-1,2-diisohexadecanoylglycerol (14-methyl-pentadecanoyl, iso-C16) + Glycerol 3-phosphate -> CMP + H+ + Phosphatidylglycerophosphate (14-methylpentadecanoyl, iso-C16) | cytosol | 2.7.8.5 | RR41_RS17425 | -
PGPPI16: isohexadecanoyl-Phosphatidylglycerophosphate phosphohydrolase | H2O + Phosphatidylglycerophosphate (14-methylpentadecanoyl, iso-C16) -> Phosphatidylglycerol (14-methylpentadecanoyl, iso-C16) + phosphate | cytosol | 3.1.3.27 | RR41_RS00430 | -
PSSAI16: isohexadecanoyl-CDPdiacylglycerol-serine O-phosphatidyltransferase | CDP-1,2-diisohexadecanoylglycerol (14-methyl-pentadecanoyl, iso-C16) + L-serine -> CMP + H+ + Phosphatidylserine (14-methyl-pentadecanoyl, iso-C16) | cytosol | 2.7.8.8 | RR41_RS02495 | -
PSDI16: isohexadecanoyl-phosphatidylserine decarboxylase | H+ + Phosphatidylserine (14-methyl-pentadecanoyl, iso-C16) -> CO2 + Phosphatidylethanolamine (14-methyl-pentadecanoyl, iso-C16) | cytosol | 4.1.1.65 | RR41_RS00490 | -
G3PATI17: isoheptadecanoyl-glycerol-3-phosphate O-acyltransferase | Glycerol 3-phosphate + fa11coa, Iso-C17:0 CoA Isoheptadecanoyl-CoA -> 1-isoheptadecanoyl-sn-glycerol 3-phosphate (15-methyl-hexadecanoyl, iso-C17) + CoA | cytosol | 2.3.1.15 | RR41_RS02105 | -
ACOAAGPATI17: isoheptadecanoyl-1-acylglycerol-3-phosphate O-acyltransferase | 1-isoheptadecanoyl-sn-glycerol 3-phosphate (15-methyl-hexadecanoyl, iso-C17) + fa11coa, Iso-C17:0 CoA Isoheptadecanoyl-CoA -> CoA + 1,2-diisoheptadecanoyl-sn-glycerol 3-phosphate (15-methyl-hexadecanoyl, iso-C17) | cytosol | 2.3.1.51 | RR41_RS02615 or RR41_RS03750 | -
DASYNI17: isoheptadecanoyl-phosphatidate cytidylyltransferase | CTP + H+ + 1,2-diisoheptadecanoyl-sn-glycerol 3-phosphate (15-methyl-hexadecanoyl, iso-C17) -> CDP-1,2-diisoheptadecanoylglycerol (15-methyl-hexadecanoyl, iso-C17) + Diphosphate | cytosol | 2.7.7.41 | RR41_RS08060 | -
PGSAI17: isoheptadecanoyl-CDPdiacylglycerolsn-glycerol-3-phosphate 3-phosphatidyltransferase | CDP-1,2-diisoheptadecanoylglycerol (15-methyl-hexadecanoyl, iso-C17) + Glycerol 3-phosphate -> CMP + H+ + Phosphatidylglycerophosphate (15-methyl-hexadecanoyl, iso-C17) | cytosol | 2.7.8.5 | RR41_RS17425 | -
PGPPI17: isoheptadecanoyl-Phosphatidylglycerophosphate phosphohydrolase | H2O + Phosphatidylglycerophosphate (15-methyl-hexadecanoyl, iso-C17) -> Phosphatidylglycerol (15-methyl-hexadecanoyl, iso-C17) + phosphate | cytosol | 3.1.3.27 | RR41_RS00430 | -
PSSAI17: isoheptadecanoyl-CDPdiacylglycerol-serine O-phosphatidyltransferase | CDP-1,2-diisoheptadecanoylglycerol (15-methyl-hexadecanoyl, iso-C17) + L-serine -> CMP + H+ + Phosphatidylserine (15-methyl-hexadecanoyl, iso-C17) | cytosol | 2.7.8.8 | RR41_RS02495 | -
PSDI17: isoheptadecanoyl-phosphatidylserine decarboxylase | H+ + Phosphatidylserine (15-methyl-hexadecanoyl, iso-C17) -> CO2 + Phosphatidylethanolamine (15-methyl-hexadecanoyl, iso-C17) | cytosol | 4.1.1.65 | RR41_RS00490 | -
G3PD1: Glycerol-3-Phosphate Dehydrogenase (NAD) | Glycerol 3-phosphate + NAD+ <-> Dihydroxyacetone phosphate + H+ + NADH | cytosol | 1.1.1.94 | RR41_RS06320 | -
ALKP: Alkaline Phosphatase | Dihydroxyacetone phosphate + H2O -> glycerone + phosphate | cytosol | 3.1.3.1 | RR41_RS16655 | -
G3PD2: glycerol-3-phosphate dehydrogenase (NADP) | Glycerol 3-phosphate + NADP+ -> Dihydroxyacetone phosphate + H+ + NADPH | cytosol | 1.1.1.94 | RR41_RS06320 | -
G3PD5: glycerol-3-phosphate dehydrogenase (ubiquinone-8) | Glycerol 3-phosphate + Ubiquinone-8 -> Dihydroxyacetone phosphate + Ubiquinol-8 | cytosol | 1.1.99.5 | RR41_RS04250 | -
G3PD6: glycerol-3-phosphate dehydrogenase (menaquinone-8) | Glycerol 3-phosphate + Menaquinone 8 -> Dihydroxyacetone phosphate + Menaquinol 8 | cytosol | 1.1.99.5 | RR41_RS04250 | -
G3PD7: glycerol-3-phosphate dehydrogenase (demethylmenaquinone-8) | 2-Demethylmenaquinone 8 + Glycerol 3-phosphate -> 2-Demethylmenaquinol 8 + Dihydroxyacetone phosphate | cytosol | 1.1.99.5 | RR41_RS04250 | -
G3PD8i: glycerol 3 phosphate dehydrogenase FAD irreversible | FAD + Glycerol 3-phosphate -> Dihydroxyacetone phosphate + FADH2 | cytosol | - | RR41_RS04250 | -
PSSA140: Phosphatidylserine syntase (n-C14:0) | CDP-1,2-ditetradecanoylglycerol + L-serine -> CMP + H+ + phosphatidylserine (ditetradecanoyl, n-C14:0) | cytosol | 2.7.8.8 | RR41_RS02495 | -
PSD140: Phosphatidylserine decarboxylase (n-C14:0) | H+ + phosphatidylserine (ditetradecanoyl, n-C14:0) -> CO2 + phosphatidylethanolamine (ditetradecanoyl, n-C14:0) | cytosol | 4.1.1.65 | RR41_RS00490 | -
DAGK120: diacylglycerol kinase (n-C12:0) | 1,2-Diacyl-sn-glycerol (didodecanoyl, n-C12:0) + ATP -> ADP + H+ + 1,2-didodecanoyl-sn-glycerol 3-phosphate | cytosol | 2.7.1.107 | RR41_RS04280 | -
DAGK140: diacylglycerol kinase (n-C14:0) | 1,2-Diacyl-sn-glycerol (ditetradecanoyl, n-C14:0) + ATP -> ADP + H+ + 1,2-ditetradecanoyl-sn-glycerol 3-phosphate | cytosol | 2.7.1.107 | RR41_RS04280 | -
DAGK141: diacylglycerol kinase (n-C14:1) | 1,2-Diacyl-sn-glycerol (ditetradec-7-enoyl, n-C14:1) + ATP -> ADP + H+ + 1,2-ditetradec-7-enoyl-sn-glycerol 3-phosphate | cytosol | 2.7.1.107 | RR41_RS04280 | -
DAGK160: diacylglycerol kinase (n-C16:0) | 1,2-Diacyl-sn-glycerol (dihexadecanoyl, n-C16:0) + ATP -> ADP + H+ + 1,2-dihexadecanoyl-sn-glycerol 3-phosphate | cytosol | 2.7.1.107 | RR41_RS04280 | -
DAGK161: diacylglycerol kinase (n-C16:1) | 1,2-Diacyl-sn-glycerol (dihexadec-9-enoyl, n-C16:1) + ATP -> ADP + H+ + 1,2-dihexadec-9-enoyl-sn-glycerol 3-phosphate | cytosol | 2.7.1.107 | RR41_RS04280 | -
DAGK180: diacylglycerol kinase (n-C18:0) | 1,2-Diacyl-sn-glycerol (dioctadecanoyl, n-C18:0) + ATP -> ADP + H+ + 1,2-dioctadecanoyl-sn-glycerol 3-phosphate | cytosol | 2.7.1.107 | RR41_RS04280 | -
DAGK181: diacylglycerol kinase (n-C18:1) | 1,2-Diacyl-sn-glycerol (dioctadec-11-enoyl, n-C18:1) + ATP -> ADP + H+ + 1,2-dioctadec-11-enoyl-sn-glycerol 3-phosphate | cytosol | 2.7.1.107 | RR41_RS04280 | -
GPDDA1: Glycerophosphodiester Phosphodiesterase (Glycerophosphocholine) | sn-Glycero-3-phosphocholine + H2O -> Choline + Glycerol 3-phosphate + H+ | cytosol | 3.1.4.2, 3.1.4.46 | RR41_RS17990 or RR41_RS03095 or RR41_RS04290 | -
IAHDGK: anteisoheptadecanoyl-Diacylglycerol kinase | 1,2-Dianteisoheptadecanoyl-sn-glycerol + ATP -> ADP + H+ + 1,2-dianteisoheptadecanoyl-sn-glycerol 3-phosphate (14-methyl-hexadecanoyl, anteiso-C17) | cytosol | 2.7.1.107 | RR41_RS04280 | -
IAPDGK: anteisopentadecanoyl-Diacylglycerol kinase | 1,2-Dianteisopentadecanoyl-sn-glycerol + ATP -> ADP + H+ + 1,2-dianteisopentadecanoyl-sn-glycerol 3-phosphate (12-methyl-tetradecanoyl, anteiso-C15) | cytosol | 2.7.1.107 | RR41_RS04280 | -
IHDGK: isoheptadecanoyl-Diacylglycerol kinase | 1,2-Diisoheptadecanoyl-sn-glycerol + ATP -> ADP + H+ + 1,2-diisoheptadecanoyl-sn-glycerol 3-phosphate (15-methyl-hexadecanoyl, iso-C17) | cytosol | 2.7.1.107 | RR41_RS04280 | -
IHXDGK: isohexadecanoyl-Diacylglycerol kinase | 1,2-Diisohexadecanoyl-sn-glycerol + ATP -> ADP + H+ + 1,2-diisohexadecanoyl-sn-glycerol 3-phosphate (14-methyl-pentadecanoyl, iso-C16) | cytosol | 2.7.1.107 | RR41_RS04280 | -
IPDGK: isopentadecanoyl-Diacylglycerol kinase | 1,2-Diisopentadecanoyl-sn-glycerol + ATP -> ADP + H+ + 1,2-diisopentadecanoyl-sn-glycerol 3-phosphate (13-methyl-tetradecanoyl, iso-C15) | cytosol | 2.7.1.107 | RR41_RS04280 | -
ITDGK: isotetradecanoyl-Diacylglycerol kinase | 1,2-Diisotetradecanoyl-sn-glycerol + ATP -> ADP + H+ + 1,2-diisotetradecanoyl-sn-glycerol 3-phosphate (12-methyl-tridecanoyl, iso-C14) | cytosol | 2.7.1.107 | RR41_RS04280 | -
LPLIPAL1E120: Lysophospholipase L1 (2-acylglycerophosphoethanolamine, n-C12:0) | 1-Acyl-sn-glycero-3-phosphoethanolamine (n-C12:0) + H2O -> laurate + sn-Glycero-3-phosphoethanolamine + H+ | cytosol | 3.1.1.5 | RR41_RS07485 or RR41_RS07175 or RR41_RS06050 or RR41_RS05660 | -
GPDDA2: Glycerophosphodiester phosphodiesterase (Glycerophosphoethanolamine) | sn-Glycero-3-phosphoethanolamine + H2O -> Ethanolamine + Glycerol 3-phosphate + H+ | cytosol | 3.1.4.46 | RR41_RS03095 or RR41_RS17990 or RR41_RS04290 | -
LPLIPAL1E140: Lysophospholipase L1 (2-acylglycerophosphoethanolamine, n-C14:0) | 1-Acyl-sn-glycero-3-phosphoethanolamine (n-C14:0) + H2O -> sn-Glycero-3-phosphoethanolamine + H+ + tetradecanoate (n-C14:0) | cytosol | 3.1.1.5 | RR41_RS07175 or RR41_RS07485 or RR41_RS06050 or RR41_RS05660 | -
LPLIPAL1E141: Lysophospholipase L1 (2-acylglycerophosphoethanolamine, n-C14:1) | 1-Acyl-sn-glycero-3-phosphoethanolamine (n-C14:1) + H2O -> sn-Glycero-3-phosphoethanolamine + H+ + tetradecenoate (n-C14:1) | cytosol | 3.1.1.5 | RR41_RS06050 or RR41_RS05660 or RR41_RS07175 or RR41_RS07485 | -
LPLIPAL1E160: Lysophospholipase L1 (2-acylglycerophosphoethanolamine, n-C16:0) | 1-Acyl-sn-glycero-3-phosphoethanolamine (n-C16:0) + H2O -> sn-Glycero-3-phosphoethanolamine + H+ + Hexadecanoate (n-C16:0) | cytosol | 3.1.1.5 | RR41_RS07485 or RR41_RS07175 or RR41_RS06050 or RR41_RS05660 | -
LPLIPAL1E161: Lysophospholipase L1 (2-acylglycerophosphoethanolamine, n-C16:1) | 1-Acyl-sn-glycero-3-phosphoethanolamine (n-C16:1) + H2O -> sn-Glycero-3-phosphoethanolamine + H+ + Hexadecenoate (n-C16:1) | cytosol | 3.1.1.5 | RR41_RS07485 or RR41_RS07175 or RR41_RS05660 or RR41_RS06050 | -
LPLIPAL1E180: Lysophospholipase L1 (2-acylglycerophosphoethanolamine, n-C18:0) | 1-Acyl-sn-glycero-3-phosphoethanolamine (n-C18:0) + H2O -> sn-Glycero-3-phosphoethanolamine + H+ + octadecanoate (n-C18:0) | cytosol | 3.1.1.5 | RR41_RS07175 or RR41_RS07485 or RR41_RS06050 or RR41_RS05660 | -
LPLIPAL1E181: Lysophospholipase L1 (2-acylglycerophosphoethanolamine, n-C18:1) | 1-Acyl-sn-glycero-3-phosphoethanolamine (n-C18:1) + H2O -> sn-Glycero-3-phosphoethanolamine + H+ + octadecenoate (n-C18:1) | cytosol | 3.1.1.5 | RR41_RS07485 or RR41_RS07175 or RR41_RS06050 or RR41_RS05660 | -
LPLIPAL1G120: Lysophospholipase L1 (2-acylglycerophosphoglycerol, n-C12:0) | 1-Acyl-sn-glycero-3-phosphoglycerol (n-C12:0) + H2O -> laurate + Glycerophosphoglycerol + H+ | cytosol | 3.1.1.5 | RR41_RS06050 or RR41_RS05660 or RR41_RS07485 or RR41_RS07175 | -
GPDDA4: Glycerophosphodiester phosphodiesterase (Glycerophosphoglycerol) | Glycerophosphoglycerol + H2O -> Glycerol 3-phosphate + Glycerol + H+ | cytosol | 3.1.4.46 | RR41_RS04290 or RR41_RS17990 or RR41_RS03095 | -
LPLIPAL1G140: Lysophospholipase L1 (2-acylglycerophosphoglycerol, n-C14:0) | 1-Acyl-sn-glycero-3-phosphoglycerol (n-C14:0) + H2O -> Glycerophosphoglycerol + H+ + tetradecanoate (n-C14:0) | cytosol | 3.1.1.5 | RR41_RS07485 or RR41_RS07175 or RR41_RS06050 or RR41_RS05660 | -
LPLIPAL1G141: Lysophospholipase L1 (2-acylglycerophosphoglycerol, n-C14:1) | 1-Acyl-sn-glycero-3-phosphoglycerol (n-C14:1) + H2O -> Glycerophosphoglycerol + H+ + tetradecenoate (n-C14:1) | cytosol | 3.1.1.5 | RR41_RS07485 or RR41_RS07175 or RR41_RS06050 or RR41_RS05660 | -
LPLIPAL1G160: Lysophospholipase L1 (2-acylglycerophosphoglycerol, n-C16:0) | 1-Acyl-sn-glycero-3-phosphoglycerol (n-C16:0) + H2O -> Glycerophosphoglycerol + H+ + Hexadecanoate (n-C16:0) | cytosol | 3.1.1.5 | RR41_RS05660 or RR41_RS06050 or RR41_RS07175 or RR41_RS07485 | -
LPLIPAL1G161: Lysophospholipase L1 (2-acylglycerophosphoglycerol, n-C16:1) | 1-Acyl-sn-glycero-3-phosphoglycerol (n-C16:1) + H2O -> Glycerophosphoglycerol + H+ + Hexadecenoate (n-C16:1) | cytosol | 3.1.1.5 | RR41_RS07175 or RR41_RS07485 or RR41_RS06050 or RR41_RS05660 | -
LPLIPAL1G180: Lysophospholipase L1 (2-acylglycerophosphoglycerol, n-C18:0) | 1-Acyl-sn-glycero-3-phosphoglycerol (n-C18:0) + H2O -> Glycerophosphoglycerol + H+ + octadecanoate (n-C18:0) | cytosol | 3.1.1.5 | RR41_RS06050 or RR41_RS05660 or RR41_RS07175 or RR41_RS07485 | -
LPLIPAL1G181: Lysophospholipase L1 (2-acylglycerophosphoglycerol, n-C18:1) | 1-Acyl-sn-glycero-3-phosphoglycerol (n-C18:1) + H2O -> Glycerophosphoglycerol + H+ + octadecenoate (n-C18:1) | cytosol | 3.1.1.5 | RR41_RS07485 or RR41_RS07175 or RR41_RS05660 or RR41_RS06050 | -
LPLIPAL2A120: Lysophospholipase L2 (2-acylglycerophosphotidate, n-C12:0) | 2-dodecanoyl-sn-glycerol 3-phosphate + H2O -> laurate + Glycerol 3-phosphate + 2 H+ | cytosol | 3.1.1.5 | RR41_RS05660 or RR41_RS06050 or RR41_RS07485 or RR41_RS07175 | -
LPLIPAL2A140: Lysophospholipase L2 (2-acylglycerophosphotidate, n-C14:0) | 2-tetradecanoyl-sn-glycerol 3-phosphate + H2O -> Glycerol 3-phosphate + 2 H+ + tetradecanoate (n-C14:0) | cytosol | 3.1.1.5 | RR41_RS07485 or RR41_RS07175 or RR41_RS05660 or RR41_RS06050 | -
LPLIPAL2A141: Lysophospholipase L2 (2-acylglycerophosphotidate, n-C14:1) | 2-tetradec-7-enoyl-sn-glycerol 3-phosphate + H2O -> Glycerol 3-phosphate + 2 H+ + tetradecenoate (n-C14:1) | cytosol | 3.1.1.5 | RR41_RS07485 or RR41_RS07175 or RR41_RS06050 or RR41_RS05660 | -
LPLIPAL2A160: Lysophospholipase L2 (2-acylglycerophosphotidate, n-C16:0) | 2-hexadecanoyl-sn-glycerol 3-phosphate + H2O -> Glycerol 3-phosphate + 2 H+ + Hexadecanoate (n-C16:0) | cytosol | 3.1.1.5 | RR41_RS06050 or RR41_RS05660 or RR41_RS07175 or RR41_RS07485 | -
LPLIPAL2A161: Lysophospholipase L2 (2-acylglycerophosphotidate, n-C16:1) | 2-hexadec-9-enoyl-sn-glycerol 3-phosphate + H2O -> Glycerol 3-phosphate + 2 H+ + Hexadecenoate (n-C16:1) | cytosol | 3.1.1.5 | RR41_RS07485 or RR41_RS07175 or RR41_RS05660 or RR41_RS06050 | -
LPLIPAL2A180: Lysophospholipase L2 (2-acylglycerophosphotidate, n-C18:0) | 2-octadecanoyl-sn-glycerol 3-phosphate + H2O -> Glycerol 3-phosphate + 2 H+ + octadecanoate (n-C18:0) | cytosol | 3.1.1.5 | RR41_RS06050 or RR41_RS05660 or RR41_RS07175 or RR41_RS07485 | -
LPLIPAL2A181: Lysophospholipase L2 (2-acylglycerophosphotidate, n-C18:1) | 2-octadec-11-enoyl-sn-glycerol 3-phosphate + H2O -> Glycerol 3-phosphate + 2 H+ + octadecenoate (n-C18:1) | cytosol | 3.1.1.5 | RR41_RS07175 or RR41_RS07485 or RR41_RS05660 or RR41_RS06050 | -
LPLIPAL2E120: Lysophospholipase L2 (2-acylglycerophosphoethanolamine, n-C12:0) | 2-Acyl-sn-glycero-3-phosphoethanolamine (n-C12:0) + H2O -> laurate + sn-Glycero-3-phosphoethanolamine + H+ | cytosol | 3.1.1.5 | RR41_RS07485 or RR41_RS07175 or RR41_RS05660 or RR41_RS06050 | -
LPLIPAL2E140: Lysophospholipase L2 (2-acylglycerophosphoethanolamine, n-C14:0) | 2-Acyl-sn-glycero-3-phosphoethanolamine (n-C14:0) + H2O -> sn-Glycero-3-phosphoethanolamine + H+ + tetradecanoate (n-C14:0) | cytosol | 3.1.1.5 | RR41_RS06050 or RR41_RS05660 or RR41_RS07485 or RR41_RS07175 | -
LPLIPAL2E141: Lysophospholipase L2 (2-acylglycerophosphoethanolamine, n-C14:1) | 2-Acyl-sn-glycero-3-phosphoethanolamine (n-C14:1) + H2O -> sn-Glycero-3-phosphoethanolamine + H+ + tetradecenoate (n-C14:1) | cytosol | 3.1.1.5 | RR41_RS07175 or RR41_RS07485 or RR41_RS05660 or RR41_RS06050 | -
LPLIPAL2E160: Lysophospholipase L2 (2-acylglycerophosphoethanolamine, n-C16:0) | 2-Acyl-sn-glycero-3-phosphoethanolamine (n-C16:0) + H2O -> sn-Glycero-3-phosphoethanolamine + H+ + Hexadecanoate (n-C16:0) | cytosol | 3.1.1.5 | RR41_RS05660 or RR41_RS06050 or RR41_RS07175 or RR41_RS07485 | -
LPLIPAL2E161: Lysophospholipase L2 (2-acylglycerophosphoethanolamine, n-C16:1) | 2-Acyl-sn-glycero-3-phosphoethanolamine (n-C16:1) + H2O -> sn-Glycero-3-phosphoethanolamine + H+ + Hexadecenoate (n-C16:1) | cytosol | 3.1.1.5 | RR41_RS06050 or RR41_RS05660 or RR41_RS07175 or RR41_RS07485 | -
LPLIPAL2E180: Lysophospholipase L2 (2-acylglycerophosphoethanolamine, n-C18:0) | 2-Acyl-sn-glycero-3-phosphoethanolamine (n-C18:0) + H2O -> sn-Glycero-3-phosphoethanolamine + H+ + octadecanoate (n-C18:0) | cytosol | 3.1.1.5 | RR41_RS06050 or RR41_RS05660 or RR41_RS07175 or RR41_RS07485 | -
LPLIPAL2E181: Lysophospholipase L2 (2-acylglycerophosphoethanolamine, n-C18:1) | 2-Acyl-sn-glycero-3-phosphoethanolamine (n-C18:1) + H2O -> sn-Glycero-3-phosphoethanolamine + H+ + octadecenoate (n-C18:1) | cytosol | 3.1.1.5 | RR41_RS07175 or RR41_RS07485 or RR41_RS05660 or RR41_RS06050 | -
LPLIPAL2G120: Lysophospholipase L2 (2-acylglycerophosphoglycerol, n-C12:0) | 2-Acyl-sn-glycero-3-phosphoglycerol (n-C12:0) + H2O -> laurate + Glycerophosphoglycerol + H+ | cytosol | 3.1.1.5 | RR41_RS07485 or RR41_RS07175 or RR41_RS05660 or RR41_RS06050 | -
LPLIPAL2G140: Lysophospholipase L2 (2-acylglycerophosphoglycerol, n-C14:0) | 2-Acyl-sn-glycero-3-phosphoglycerol (n-C14:0) + H2O -> Glycerophosphoglycerol + H+ + tetradecanoate (n-C14:0) | cytosol | 3.1.1.5 | RR41_RS06050 or RR41_RS05660 or RR41_RS07485 or RR41_RS07175 | -
LPLIPAL2G141: Lysophospholipase L2 (2-acylglycerophosphoglycerol, n-C14:1) | 2-Acyl-sn-glycero-3-phosphoglycerol (n-C14:1) + H2O -> Glycerophosphoglycerol + H+ + tetradecenoate (n-C14:1) | cytosol | 3.1.1.5 | RR41_RS07175 or RR41_RS07485 or RR41_RS06050 or RR41_RS05660 | -
LPLIPAL2G160: Lysophospholipase L2 (2-acylglycerophosphoglycerol, n-C16:0) | 2-Acyl-sn-glycero-3-phosphoglycerol (n-C16:0) + H2O -> Glycerophosphoglycerol + H+ + Hexadecanoate (n-C16:0) | cytosol | 3.1.1.5 | RR41_RS07485 or RR41_RS07175 or RR41_RS05660 or RR41_RS06050 | -
LPLIPAL2G161: Lysophospholipase L2 (2-acylglycerophosphoglycerol, n-C16:1) | 2-Acyl-sn-glycero-3-phosphoglycerol (n-C16:1) + H2O -> Glycerophosphoglycerol + H+ + Hexadecenoate (n-C16:1) | cytosol | 3.1.1.5 | RR41_RS07175 or RR41_RS07485 or RR41_RS05660 or RR41_RS06050 | -
LPLIPAL2G180: Lysophospholipase L2 (2-acylglycerophosphoglycerol, n-C18:0) | 2-Acyl-sn-glycero-3-phosphoglycerol (n-C18:0) + H2O -> Glycerophosphoglycerol + H+ + octadecanoate (n-C18:0) | cytosol | 3.1.1.5 | RR41_RS07485 or RR41_RS07175 or RR41_RS05660 or RR41_RS06050 | -
LPLIPAL2G181: Lysophospholipase L2 (2-acylglycerophosphoglycerol, n-C18:1) | 2-Acyl-sn-glycero-3-phosphoglycerol (n-C18:1) + H2O -> Glycerophosphoglycerol + H+ + octadecenoate (n-C18:1) | cytosol | 3.1.1.5 | RR41_RS07485 or RR41_RS07175 or RR41_RS06050 or RR41_RS05660 | -